Gluconeogenesis in Mycolicibacterium aurum

Class: Carbohydrate biosynthesis. Proteins placed by automatic annotation (unreviewed entries).

Member: phosphoenolpyruvate carboxykinase (GTP) (EC 4.1.1.32). Genes: pckG (NCTC10437_00223, A0A448IFR6)
  oxaloacetate + GTP = phosphoenolpyruvate + GDP + CO2 [RHEA:10388]
Member: fructose-bisphosphatase (EC 3.1.3.11). Genes: glpX (NCTC10437_04375, A0A448IYI3)
  beta-D-fructose 1,6-bisphosphate + H2O = beta-D-fructose 6-phosphate + phosphate [RHEA:11064]
Member: pyruvate, water dikinase (EC 2.7.9.2). Genes: ppsA_3 (NCTC10437_03577, A0A3S4RR54)
  pyruvate + ATP + H2O = phosphoenolpyruvate + AMP + phosphate + 2 H(+) [RHEA:11364]
Member: glucose-6-phosphate isomerase (EC 5.3.1.9). Genes: pgi (NCTC10437_04594, A0A3S4S6K1)
  alpha-D-glucose 6-phosphate = beta-D-fructose 6-phosphate [RHEA:11816]
Member: triose-phosphate isomerase (EC 5.3.1.1). Genes: tpiA_1 (NCTC10437_02542, A0A3S5EJD9), tpiA_2 (NCTC10437_05453, A0A448J1C9)
  D-glyceraldehyde 3-phosphate = dihydroxyacetone phosphate [RHEA:18585]
Member: pyruvate carboxylase (EC 6.4.1.1). Genes: cfiB (NCTC10437_02011, A0A3S4RVH6)
  hydrogencarbonate + pyruvate + ATP = oxaloacetate + ADP + phosphate + H(+) [RHEA:20844]
